Organism: Eucalyptus grandis
Source: MapMan bin assignment (PLAZA 5.0)

Genes assigned to this bin (2):
- Eucgr.L02230
- LOC104437960 (eukaryotic translation initiation factor 3 subunit K)

MapMan bin: Protein biosynthesis > translation initiation > Pre-Initiation Complex (PIC) module > eIF3 mRNA-to-PIC binding complex > component eIF3k
Identifier: 17.4.1.3.11
Parent bin: Protein biosynthesis > translation initiation > Pre-Initiation Complex (PIC) module > eIF3 mRNA-to-PIC binding complex
